Cortisol synthesis and secretion - Crocuta crocuta (spotted hyena)
KEGG pathway ccru04927
Organism: Crocuta crocuta (spotted hyena) (Eukaryotes > Animals > Mammals > Carnivora)
Derived from the reference map by orthology, which does not show that the pathway is active here.
Only part of this genome's gene assignments is listed here.
Class: Organismal Systems > Endocrine system

Interactions and regulation (reference wiring, genes placed by orthology)
POMC activates MC2R.
MC2R activates 144243261 [GNAS].
144243261 [GNAS] activates ADCY1 group (ADCY1, ADCY2, ADCY3, ADCY4, ADCY5, ADCY6, ADCY7, ADCY8, ADCY9).
ADCY1 group activates 3',5'-Cyclic AMP.
3',5'-Cyclic AMP activates PRKACA/PRKACB.
PRKACA/PRKACB inhibits KCNK2.
PRKACA/PRKACB activates NR5A1, SP1 and CREB1 group (CREB1, ATF4, CREB3L3, CREB3, CREB3L4, CREB3L1, CREB3L2, CREB5, ATF6B).
NR5A1 induces expression of 144226680 [CYP11B1], STAR and NCEH1.
KCNK2 indirectly activates CACNA1G/CACNA1H.
CREB1 group induces expression of STAR, 144226680 [CYP11B1] and NCEH1.
SP1 induces expression of 144226680 [CYP11B1], STAR and NCEH1.
AGTR1 activates GNA11/144227671 [GNAQ].
GNA11/144227671 [GNAQ] activates PLCB1 group (PLCB1, PLCB4, PLCB3, PLCB2).
GNA11/144227671 [GNAQ] indirectly inhibits KCNK2.
PLCB1 group activates D-myo-Inositol 1,4,5-trisphosphate.
D-myo-Inositol 1,4,5-trisphosphate activates ITPR1/ITPR2.
NR0B1 inhibits NR5A1.
Calcium cation inhibits KCNK2.

Genes
144226680: steroid 11beta-monooxygenase [K00497; EC 1.14.15.4]
CYP11A1 (144216466): cholesterol monooxygenase (side-chain-cleaving) [K00498; EC 1.14.15.6]
CYP21A2 (144229005): steroid 21-monooxygenase [K00513; EC 1.14.14.16]
AGTR1 (144233058): angiotensin II receptor type 1 [K04166]
MC2R (144243177): melanocortin 2 receptor [K04200]
PRKACA (144232647): protein kinase A [K04345; EC 2.7.11.11]
PRKACB (144237388): protein kinase A [K04345; EC 2.7.11.11]
ATF4 (144226517): cyclic AMP-dependent transcription factor ATF-4 [K04374]
144243261: neuroendocrine secretory protein 55-like [K04632]
144227671: guanine nucleotide-binding protein G(q) subunit alpha [K04634]
GNA11 (144218920): guanine nucleotide-binding protein subunit alpha-11 [K04635]
SP1 (144222804): transcription factor Sp1 [K04684]
CACNA1C (144227550): voltage-dependent calcium channel L type alpha-1C [K04850]
CACNA1D (144219454): voltage-dependent calcium channel L type alpha-1D [K04851]
CACNA1F (144222480): voltage-dependent calcium channel L type alpha-1F [K04853]
CACNA1G (144242129): voltage-dependent calcium channel T type alpha-1G [K04854]
CACNA1H (144230461): voltage-dependent calcium channel T type alpha-1H [K04855]
CACNA1S (144238329): voltage-dependent calcium channel L type alpha-1S [K04857]
KCNA4 (144238906): potassium voltage-gated channel Shaker-related subfamily A member 4 [K04877]
KCNK2 (144230945): potassium channel subfamily K member 2 [K04913]
KCNK3 (144239907): potassium channel subfamily K member 3 [K04914]
ITPR1 (144231304): inositol 1,4,5-triphosphate receptor type 1 [K04958]
ITPR2 (144240273): inositol 1,4,5-triphosphate receptor type 2 [K04959]
POMC (144239950): proopiomelanocortin [K05228]
PLCB1 (144219189): phosphatidylinositol phospholipase C, beta [K05858; EC 3.1.4.11]
PLCB4 (144219198): phosphatidylinositol phospholipase C, beta [K05858; EC 3.1.4.11]
PLCB3 (144227830): phosphatidylinositol phospholipase C, beta [K05858; EC 3.1.4.11]
PLCB2 (144231817): phosphatidylinositol phospholipase C, beta [K05858; EC 3.1.4.11]
CREB1 (144237512): cyclic AMP-responsive element-binding protein 1 [K05870]
ADCY1 (144232996): adenylate cyclase 1 [K08041; EC 4.6.1.1]
ADCY2 (144219446): adenylate cyclase 2 [K08042; EC 4.6.1.1]
ADCY3 (144239861): adenylate cyclase 3 [K08043; EC 4.6.1.1]
ADCY4 (144236771): adenylate cyclase 4 [K08044; EC 4.6.1.1]
ADCY5 (144234334): adenylate cyclase 5 [K08045; EC 4.6.1.1]
ADCY6 (144222713): adenylate cyclase 6 [K08046; EC 4.6.1.1]
ADCY7 (144220895): adenylate cyclase 7 [K08047; EC 4.6.1.1]
ADCY8 (144219891): adenylate cyclase 8 [K08048; EC 4.6.1.1]
ADCY9 (144230301): adenylate cyclase 9 [K08049; EC 4.6.1.1]
NR5A1 (144235012): steroidogenic factor 1 [K08560]
NR0B1 (144216052): nuclear receptor subfamily 0 group B member 1 [K08562]
CREB5 (144240982): cyclic AMP-responsive element-binding protein 5 [K09047]
CREB3L3 (144216861): cyclic AMP-responsive element-binding protein 3 [K09048]
CREB3 (144225070): cyclic AMP-responsive element-binding protein 3 [K09048]
CREB3L4 (144231608): cyclic AMP-responsive element-binding protein 3 [K09048]
CREB3L1 (144234170): cyclic AMP-responsive element-binding protein 3 [K09048]
CREB3L2 (144245689): cyclic AMP-responsive element-binding protein 3 [K09048]
ATF6B (144229006): cyclic AMP-dependent transcription factor ATF-6 beta [K09049]
SCARB1 (144218165): scavenger receptor class B, member 1 [K13885]
NCEH1 (144231242): neutral cholesterol ester hydrolase 1 [K14349; EC 3.1.1.-]
144218159: calcium release-activated calcium channel protein 1 [K16056]
STAR (144235909): steroidogenic acute regulatory protein, mitochondrial [K16931]
PDE8B (144228099): high affinity cAMP-specific and IBMX-insensitive 3',5'-cyclic phosphodiesterase 8 [K18437; EC 3.1.4.53]
PDE8A (144240019): high affinity cAMP-specific and IBMX-insensitive 3',5'-cyclic phosphodiesterase 8 [K18437; EC 3.1.4.53]
